# RNA degradation - Enterococcus casseliflavus
KEGG pathway ecas03018
Organism: Enterococcus casseliflavus (Prokaryotes > Bacteria > Bacilli > Enterococcus)
Derived from the reference map by orthology, which does not show that the pathway is active here.
Class: Genetic Information Processing > Folding, sorting and degradation

[Genes]
- ECBG_02776: enolase [K01689; EC 4.2.1.11]
- ECBG_02449: polyribonucleotide nucleotidyltransferase [K00962; EC 2.7.7.8]
- ECBG_02782: ribonuclease R [K12573; EC 3.1.13.1]
- ECBG_02394: DEAD/DEAH box helicase [K05592; EC 5.6.2.7]
- ECBG_01819: RecQ family ATP-dependent DNA helicase [K03654; EC 5.6.2.4]
- ECBG_02081: ATP-dependent DNA helicase RecQ [K03654; EC 5.6.2.4]
- ECBG_02578: transcription termination factor Rho [K03628]
- ECBG_01189: 2',3'-cyclic-nucleotide 2'-phosphodiesterase [K18682; EC 3.1.-.-]
- ECBG_00035: ribonuclease J 1 [K12574; EC 3.1.-.-]
- ECBG_02548: metallo-beta-lactamase [K12574; EC 3.1.-.-]
- ECBG_02945: 6-phosphofructokinase [K00850; EC 2.7.1.11]
- ECBG_00806: chaperone dnaK [K04043]
- ECBG_00154: chaperonin [K04077; EC 5.6.1.7]
